1,4-dihydroxy-2-naphthoate biosynthesis in Prevotella brunnea

Class: Quinol/quinone metabolism. Proteins placed by automatic annotation (unreviewed entries).

Sub-pathway: 1,4-dihydroxy-2-naphthoate from chorismate
Step 2 of 7: 2-succinyl-5-enolpyruvyl-6-hydroxy-3-cyclohexene-1-carboxylic-acid synthase (EC 2.2.1.9). Genes: menD (ETF27_04605, A0A5C8GK07)
  isochorismate + 2-oxoglutarate + H(+) = 5-enolpyruvoyl-6-hydroxy-2-succinyl-cyclohex-3-ene-1-carboxylate + CO2 [RHEA:25593]
Step 6 of 7: 1,4-dihydroxy-2-naphthoyl-CoA synthase (EC 4.1.3.36). Genes: menB (ETF27_04610, A0A5C8GL42)
  2-succinylbenzoyl-CoA + H(+) = 1,4-dihydroxy-2-naphthoyl-CoA + H2O [RHEA:26562]
